Organism: Lactuca sativa
Source: MapMan bin assignment (PLAZA 5.0)

Subunit alpha (1):
Lsat_1_v5_gn_5_69101

Subunit beta (2):
Lsat_1_v5_gn_2_50861 Lsat_1_v5_gn_6_56060

MapMan bin: Protein modification > glycosylation > N-linked glycosylation > complex N-glycan maturation > class-II glucosidase II heterodimer
Identifier: 18.1.1.6.2
Parent bin: Protein modification > glycosylation > N-linked glycosylation > complex N-glycan maturation
Child terms with annotated genes: Protein modification > glycosylation > N-linked glycosylation > complex N-glycan maturation > class-II glucosidase II heterodimer > subunit alpha (1); Protein modification > glycosylation > N-linked glycosylation > complex N-glycan maturation > class-II glucosidase II heterodimer > subunit beta (2)
